# RNA processing > ribonuclease activities > protein-only ribonuclease (RNase P)

Organism: Durio zibethinus
Source: MapMan bin assignment (PLAZA 5.0)

Genes assigned to this bin (3):
- Duzib106G1573
- Duzib168G1269
- Duzib170G0071

Identifier: 16.6.2
Parent bin: RNA processing > ribonuclease activities
